Anaplerotic Reactions in Bacillus fastidiosus NBRC 101226
Subsystem of EMBL GEMs Bacillus fastidiosus NBRC 101226, a genome-scale metabolic model of Bacillus fastidiosus NBRC 101226. It holds 5 reactions and 6 genes.
The model file names no subsystems; reactions are grouped by the subsystem or pathway that their identifiers have in BiGG, VMH, KEGG or MetaCyc, so a group may be only a fragment of its pathway.

reaction | equation | compartment | EC | gene rule | PMID
MALS: Malate synthase | Acetyl-CoA + Glyoxylate + H2O -> CoA + H+ + L-Malate | cytosol | 2.3.3.9 | BFA01S_RS20700 | -
ME2: Malic enzyme (NADP) | L-Malate + NADP+ -> CO2 + NADPH + Pyruvate | cytosol | 1.1.1.40 | ystJ | -
PPA: Inorganic diphosphatase | H2O + Diphosphate -> H+ + 2 Phosphate | cytosol | 3.6.1.1 | BFA01S_RS12245 or BFA01S_RS14675 or BFA01S_RS20495 | -
PPA2: Inorganic triphosphatase | H2O + Inorganic triphosphate -> H+ + Phosphate + Diphosphate | cytosol | 3.6.1.25 | BFA01S_RS20495 | -
PPC: Phosphoenolpyruvate carboxylase | CO2 + H2O + Phosphoenolpyruvate -> H+ + Oxaloacetate + Phosphate | cytosol | 4.1.1.31 | ppc | -